Sulfur metabolism in Bacillus selenitireducens MLS10
Subsystem of EMBL GEMs Bacillus selenitireducens MLS10, a genome-scale metabolic model of Bacillus selenitireducens MLS10. It holds 5 reactions and 1 gene.
The model file names no subsystems; reactions are grouped by the subsystem or pathway that their identifiers have in BiGG, VMH, KEGG or MetaCyc, so a group may be only a fragment of its pathway.

1. Metanesulfonate reductase  NADPH2 (MSULR), EC 1.8.2.2
   3 H2O + 3 Nicotinamide adenine dinucleotide phosphate + Methanethiol ⇌ 4 H+ + Methanesulfonate + 3 Nicotinamide adenine dinucleotide phosphate - reduced  (cytosol)

2. Sulfite reductase (menaquinol) periplasmic (SULR2pp)
   3 Menaquinol 8 [cytosol] + 2 H+ [periplasm] + Sulfite [periplasm] → 3 Menaquinone 8 [cytosol] + 3 H2O [periplasm] + Hydrogen sulfide [periplasm]

3. Sulfite reductase (cytochrome) periplasmic (SULRpp)
   8 H+ + Sulfite + 6 Periplasmic cytochromes c type - reduced → 3 H2O + Hydrogen sulfide + 6 Periplasmic cytochromes c type oxidized  (periplasm)
   Genes: WP_013172241.1

4. Thiosulfate Reductase (TSULR3e), EC 2.8.1.3
   2 Reduced glutathione + Thiosulfate ⇌ Oxidized glutathione + Hydrogen sulfide + Sulfite  (cytosol)

5. Sulfite reductase (ferredoxin dependent) (SULR3)
   8 H+ + Sulfite + 3 Ferredoxin (reduced form 4:2) → 3 H2O + Hydrogen sulfide + 3 Ferredoxin (oxidized form 4:2)  (cytosol)